# Chromatin organisation > post-translational histone modification > histone lysine methylation > class-I histone methyltransferase activities > PRC2 histone methylation complex > VRN/FIS/EMF core subcomplexes > catalytic component CLF/SWN/MEA

Organism: Punica granatum
Source: MapMan bin assignment (PLAZA 5.0)

Genes assigned to this bin (2):
- PGR083G2868
- PGR102G0980

Identifier: 12.3.3.2.1.1.4
Parent bin: Chromatin organisation > post-translational histone modification > histone lysine methylation > class-I histone methyltransferase activities > PRC2 histone methylation complex > VRN/FIS/EMF core subcomplexes
